# Cytoskeleton organisation > microfilament network > actin-membrane compartment interaction

Organism: Oryza sativa ssp. japonica
Source: MapMan bin assignment (PLAZA 5.0)

Cytoskeleton organisation > microfilament network > actin-membrane compartment interaction > NET-type actin-membrane nexus protein families (13):
- LOC107275429 (protein NETWORKED 1D)
- LOC107277721 (protein NETWORKED 2D)
- LOC4324309 (protein NETWORKED 2D)
- LOC4325186 (protein NETWORKED 4A)
- LOC4325188 (protein NETWORKED 4B)
- LOC4327456 (protein NETWORKED 2A)
- LOC4331702 (protein NETWORKED 1D)
- LOC4337926 (protein NETWORKED 4A)
- LOC4339048 (protein NETWORKED 2A)
- LOC4344216 (protein NETWORKED 3C)
- LOC4344401 (protein NETWORKED 2D)
- Os10g0422075
- Os12g0605200

Identifier: 20.2.5
Parent bin: Cytoskeleton organisation > microfilament network
Child terms with annotated genes: Cytoskeleton organisation > microfilament network > actin-membrane compartment interaction > NET-type actin-membrane nexus protein families (13)
